Asparagine biosynthesis in Peptoniphilus harei NCTC13077

Genome GCF_900638565.1 (Tissierellia); 1 of 2 orthologous groups present.

- AsnA, Asparagine synthetase A (COG2502; EC 6.3.1.1): EL281_RS03550 (WP_070701607.1, 331 aa)
  L-aspartate + NH4(+) + ATP = L-asparagine + AMP + diphosphate + H(+)
Not found in this genome: AsnB (COG0367)
